L-lysine degradation via saccharopine pathway in Sulfitobacter sediminilitoris

Class: Amino-acid degradation. Proteins placed by automatic annotation (unreviewed entries).

Sub-pathway: glutaryl-CoA from L-lysine
Step 6 of 6: dihydrolipoyllysine-residue succinyltransferase (EC 2.3.1.61). Genes: odhB (GV827_16490, A0A6P0CCN1)
  N(6)-[(R)-dihydrolipoyl]-L-lysyl-[protein] + succinyl-CoA = N(6)-[(R)-S(8)-succinyldihydrolipoyl]-L-lysyl-[protein] + CoA [RHEA:15213]
